Purine synthesis in Clostridium disporicum 2789STDY5608827
Subsystem of AGORA2 Clostridium disporicum 2789STDY5608827, a genome-scale metabolic model of Clostridium disporicum 2789STDY5608827, version 2.01. It holds 11 reactions and 9 genes.

reaction | equation | compartment | EC | gene rule | PMID
ADSL1r: adenylsuccinate lyase | N6-(1,2-Dicarboxyethyl)-AMP ⇌ AMP + Fumarate | cytosol | 4.3.2.2 | ARA36_RS00350 | -
ADSL2r: adenylosuccinate lyase | (S)-2-[5-Amino-1-(5-phospho-D-ribosyl)imidazole-4-carboxamido]succinate ⇌ 5-Amino-1-(5-Phospho-D-ribosyl)imidazole-4-carboxamide + Fumarate | cytosol | 4.3.2.2 | ARA36_RS00350 | -
AICART: Phosphoribosylaminoimidazolecarboxamide Formyltransferase | 10-Formyltetrahydrofolate + 5-Amino-1-(5-Phospho-D-ribosyl)imidazole-4-carboxamide ⇌ 5-Formamido-1-(5-phospho-D-ribosyl)imidazole-4-carboxamide + 5,6,7,8-Tetrahydrofolate | cytosol | 2.1.2.3 | ARA36_RS13335 and ARA36_RS13335 | -
IMPC: IMP Cyclohydrolase | H2O + IMP ⇌ 5-Formamido-1-(5-phospho-D-ribosyl)imidazole-4-carboxamide | cytosol | 2.1.2.3, 3.5.4.10 | ARA36_RS13335 and ARA36_RS13335 | -
GLUPRT: Glutamine Phosphoribosyldiphosphate Amidotransferase | L-glutamine + H2O + 5-Phospho-alpha-D-ribose 1-diphosphate → L-glutamate + Diphosphate + 5-Phospho-beta-D-ribosylamine | cytosol | 2.4.2.14 | ARA36_RS13350 | -
PRAGS: phosphoribosylglycinamide synthetase | ATP + Glycine + 5-Phospho-beta-D-ribosylamine → ADP + N1-(5-Phospho-D-ribosyl)glycinamide + H+ + phosphate | cytosol | 6.3.4.13 | ARA36_RS13330 | -
GARFTi: phosphoribosylglycinamide formyltransferase, irreversible | 10-Formyltetrahydrofolate + N1-(5-Phospho-D-ribosyl)glycinamide → N2-Formyl-N1-(5-phospho-D-ribosyl)glycinamide + H+ + 5,6,7,8-Tetrahydrofolate | cytosol | 2.1.2.2 | ARA36_RS13340 | -
PRFGS: Phosphoribosylformylglycinamidine Synthase | ATP + N2-Formyl-N1-(5-phospho-D-ribosyl)glycinamide + L-glutamine + H2O → ADP + 2-(Formamido)-N1-(5-phospho-D-ribosyl)acetamidine + L-glutamate + H+ + phosphate | cytosol | 6.3.5.3 | ARA36_RS13365 and ARA36_RS13365 and unknown gene | -
PRAIS: phosphoribosylaminoimidazole synthase | ATP + 2-(Formamido)-N1-(5-phospho-D-ribosyl)acetamidine → ADP + 5-amino-1-(5-phospho-D-ribosyl)imidazole + 2 H+ + phosphate | cytosol | 6.3.3.1 | ARA36_RS13345 | -
AIRC4: Phosphoribosylaminoimidazole carboxylase | 5-amino-1-(5-phospho-D-ribosyl)imidazole + ATP + Bicarbonate → 5-amino-1-(5-phospho-D-ribosyl)imidazole-4-carboxylate + ADP + H+ + phosphate | cytosol | 4.1.1.21 | ARA36_RS13360 and unknown gene | -
PRASCSi: phosphoribosylaminoimidazolesuccinocarboxamide synthase | 5-amino-1-(5-phospho-D-ribosyl)imidazole-4-carboxylate + L-aspartate + ATP → (S)-2-[5-Amino-1-(5-phospho-D-ribosyl)imidazole-4-carboxamido]succinate + ADP + H+ + phosphate | cytosol | 6.3.2.6 | ARA36_RS13355 | -